Organism: Rattus norvegicus (translated from human by orthology)
Evidence: text mining, prediction, high-throughput screens or automatic expansion of pathway diagrams; not curated as such by hand

Text-mined or predicted regulation:
A0A0G2JSI8 regulates transcription of [this gene product] [HTRIdb, ReMap, DoRothEA confidence D; PMID 20610535]
Transcription factors without a cited paper, each regulates transcription of [this gene product]: A0A8I5ZMQ8, Egr1, Fos, Gata3, Mitf, Spi1, Tal1, Tfap2c [PAZAR, DoRothEA confidence D]; A6IHU9, Foxa1, Gata2 [PAZAR, ReMap, DoRothEA confidence B]; Eomes [ReMap, DoRothEA confidence D]; Hnf4a [JASPAR, PAZAR, DoRothEA confidence C]; Mafb [JASPAR, ReMap, DoRothEA confidence C]

Target: Wdfy3
Identifier: A0A8I6A7K7